Gut microbiome atlas model msp_0142: Starch and sucrose metabolism
Organism: Blautia sp. CAG:52 & SG-772 & sp. 2789STDY5834917 (metagenomic species pangenome msp_0142)
19 reactions.
The model file names no subsystems; reactions are grouped by the subsystem or pathway that their identifiers have in BiGG, VMH, KEGG or MetaCyc, so a group may be only a fragment of its pathway.

- H2O + CELB => 2 beta-D-Glucose in the cytosol. beta-D-Glucoside glucohydrolase (EC 3.2.1.21), no gene assigned.
- H2O + CELB => 2 D-Glucose in the cytosol. 1,4-beta-D-Glucan glucohydrolase (EC 3.2.1.74, 3.2.1.21), no gene assigned.
- Maltose + Amylotriose <=> D-Glucose + Maltotetraose in the cytosol. Amylomaltase (maltotriose) (EC 2.4.1.25), no gene assigned.
- Maltose + Maltotetraose <=> D-Glucose + Maltopentaose in the cytosol. Amylomaltase (maltotetraose) (EC 2.4.1.25), no gene assigned.
- Maltose + Maltopentaose <=> D-Glucose + Maltohexaose in the cytosol. Amylomaltase (maltopentaose) (EC 2.4.1.25), no gene assigned.
- Phosphate + H+ + Sucrose <=> D-Fructose + Glucose-1-phosphate in the cytosol. Sucrose:orthophosphate alpha-D-glucosyltransferase (EC 2.4.1.7), no gene assigned.
- ATP + Glucose-1-phosphate <=> PPi + ADPglucose in the cytosol. ATP:alpha-D-glucose-1-phosphate adenyltransferase (EC 2.7.7.27), no gene assigned.
- CTP + Glucose-1-phosphate <=> PPi + CDP-glucose in the cytosol. CTP:D-glucose-1-phosphate cytidylyltransferase (EC 2.7.7.33), no gene assigned.
- Phosphate + H+ + Starch <=> Glucose-1-phosphate + Amylose in the cytosol. 1,4-alpha-D-Glucan:orthophosphate alpha-D-glucosyltransferase (EC 2.4.1.1), no gene assigned.
- beta-D-Glucose 1-phosphate <=> beta-D-Glucose 6-phosphate in the cytosol. beta-D-Glucose 1-phosphate 1,6-phosphomutase (EC 5.4.2.6), no gene assigned.
- H2O + 6-Phosphosucrose => D-glucose-6-phosphate + D-Fructose in the cytosol. Sucrose 6-phosphate fructohydrolase (EC 3.2.1.26), no gene assigned.
- H2O + Starch => D-Glucose + Amylose in the cytosol. Dextrin 6-alpha-D-glucanohydrolase (EC 3.2.1.33), no gene assigned.
- H2O + Cyclomaltodextrin => Maltodextrin in the cytosol. Cyclomaltodextrin dextrin-hydrolase (decyclizing) (EC 3.2.1.54), no gene assigned.
- H2O + D-Glucoside => D-Glucose + ROH in the cytosol. D-Glucoside glucohydrolase (EC 3.2.1.21), no gene assigned.
- Starch => 4 D-Glucose + Maltose in the cytosol. 1,4-alpha-D-Glucan maltohydrolase (EC 3.2.1.2), no gene assigned.
- H2O + Maltose => 2 D-Glucose in the cytosol. alpha-D-Glucoside glucohydrolase (EC 3.2.1.20), no gene assigned.
- Maltose <=> TRHL in the cytosol. Maltose alpha-D-glucosylmutase (EC 5.4.99.16), no gene assigned.
- H+ + TRHL + Protein N-pros-phosphohistidine => Trehalose 6-phosphate + Protein histidine in the cytosol. rxn11965 (EC 2.7.1.69), no gene assigned.
- H+ + Maltose + Protein N-pros-phosphohistidine => maltose-6-phosphate + Protein histidine in the cytosol. Protein-N(pai)-phosphohistidine:sugar N(pai)-phosphotransferase (EC 2.7.1.69), no gene assigned.